Organism: Cyclobacterium marinum DSM 745. Proteins placed by automatic annotation (unreviewed entries).

Sub-pathway: FAD from FMN
Step 1 of 1: FAD synthase (EC 2.7.7.2); riboflavin kinase (EC 2.7.1.26). Genes: Cycma_4871 (G0J6P1)
  FMN + ATP + H(+) = FAD + diphosphate [RHEA:17237]
  riboflavin + ATP = FMN + ADP + H(+) [RHEA:14357]

Pathway: FAD biosynthesis (cofactor biosynthesis) in Cyclobacterium marinum DSM 745.
